Organism: Streptococcus infantis ATCC 700779. Proteins placed by automatic annotation (unreviewed entries).

Sub-pathway: L-leucine from 3-methyl-2-oxobutanoate
Step 1 of 4: 2-isopropylmalate synthase (EC 2.3.3.13). Genes: leuA (HMPREF9423_0952, E8K0D9)
  3-methyl-2-oxobutanoate + acetyl-CoA + H2O = (2S)-2-isopropylmalate + CoA + H(+) [RHEA:21524]
Step 2 of 4: 3-isopropylmalate dehydratase (EC 4.2.1.33). Genes: leuD (HMPREF9423_0948, E8K0D5), leuC (HMPREF9423_0949, E8K0D6)
  (2R,3S)-3-isopropylmalate = (2S)-2-isopropylmalate [RHEA:32287]
Step 3 of 4: 3-isopropylmalate dehydrogenase (EC 1.1.1.85). Genes: leuB (HMPREF9423_0951, E8K0D8)
  (2R,3S)-3-isopropylmalate + NAD(+) = 4-methyl-2-oxopentanoate + CO2 + NADH [RHEA:32271]
Step 4 of 4: branched-chain-amino-acid transaminase (EC 2.6.1.42). Genes: ilvE (HMPREF9423_1040, E8K0M7)
  L-isoleucine + 2-oxoglutarate = (S)-3-methyl-2-oxopentanoate + L-glutamate [RHEA:24801]
  L-valine + 2-oxoglutarate = 3-methyl-2-oxobutanoate + L-glutamate [RHEA:24813]
  L-leucine + 2-oxoglutarate = 4-methyl-2-oxopentanoate + L-glutamate [RHEA:18321]

Pathway: L-leucine biosynthesis (amino-acid biosynthesis) in Streptococcus infantis ATCC 700779.
